Nucleotide Metabolism in Streptacidiphilus melanogenes NBRC 103184
Subsystem of EMBL GEMs Streptacidiphilus melanogenes NBRC 103184, a genome-scale metabolic model of Streptacidiphilus melanogenes NBRC 103184. It holds 3 reactions and 5 genes.
The model file names no subsystems; reactions are grouped by the subsystem or pathway that their identifiers have in BiGG, VMH, KEGG or MetaCyc, so a group may be only a fragment of its pathway.

reaction | equation | compartment | EC | gene rule | PMID
Adenylate kinase (Inorganic triphosphate) | AMP + Inorganic triphosphate ⇌ ADP + Diphosphate | cytosol | 2.7.4.3 | WP_042377259.1 or WP_042387000.1 | -
CTP synthase  NH3 | ATP + Ammonium + UTP → ADP + CTP + 2 H+ + Phosphate | cytosol | 6.3.4.2 | WP_042376109.1 or WP_084725705.1 | -
5-Methylcytosine aminohydrolase | H+ + H2O + 5-Methylcytosine ⇌ Ammonium + Thymine | cytosol | 3.5.4.1 | WP_052434430.1 | -